Organism: Micrococcus luteus NCTC 2665, genome GCF_000023205.1 (Actinomycetota); 7 of 7 orthologous groups of one pathway present.

- SsuD, Pyrimidine monooxygenase RutA (COG2141; EC 1.14.99.46): MLUT_RS12795 (WP_010079558.1, 473 aa), MLUT_RS14610 (WP_012750774.1, 258 aa), MLUT_RS15260 (WP_010079087.1, 396 aa), MLUT_RS18215 (WP_010078520.1, 334 aa), MLUT_RS24050 (WP_231936575.1, 131 aa)
- PncA, Ureidoacrylate amidohydrolase (COG1335; EC 3.5.1.110): MLUT_RS12505 (WP_010079614.1, 204 aa), MLUT_RS15680 (WP_010079002.1, 227 aa)
- RidA, Enamine deaminase RidA (COG0251; EC 3.5.99.10): MLUT_RS20630 (WP_010080277.1, 166 aa)
- NfnB, Malonic semialdehyde reductase (COG0778; EC 1.1.1.298): MLUT_RS12530 (WP_010079610.1, 192 aa), MLUT_RS12890 (WP_010079542.1, 221 aa)
- YdfG, 3-hydroxy acid dehydrogenase (COG4221; 1.1.1.298;EC 1.1.1.381): MLUT_RS12070 (WP_012750691.1, 224 aa), MLUT_RS16490 (WP_010078850.1, 264 aa)
- RutF, NADH-flavin reductase (COG1853; EC 1.5.1.42): MLUT_RS21155 (WP_010080176.1, 174 aa)
- UraA, Xanthine/uracil permease (COG2233): MLUT_RS12030 (WP_010079703.1, 445 aa)

Pathway or system: Pyrimidine degradation.
